Pathway: Chloroalkane and chloroalkene degradation - Microbulbifer celer
KEGG pathway mcel00625
Organism: Microbulbifer celer (Prokaryotes > Bacteria > other Gammaproteobacteria > Microbulbifer)
Genes are placed on KEGG's reference pathway by orthology. The organism may not use every step.
Class: Metabolism > Xenobiotics biodegradation and metabolism

Reactions:
  Chloroacetaldehyde => Chloroacetic acid. Chloroacetaldehyde + NAD+ + H2O <=> Chloroacetic acid + NADH + H+ (R05286, EC 1.2.1.3). Catalysed by aldehyde dehydrogenase (NAD+): LPW13_04665.
  trans-3-Chloro-2-propene-1-ol => trans-3-Chloroallyl aldehyde. trans-3-Chloro-2-propene-1-ol + NAD+ <=> trans-3-Chloroallyl aldehyde + NADH + H+ (R05233, EC 1.1.1.1). Catalysed by alcohol dehydrogenase: LPW13_15230; S-(hydroxymethyl)glutathione dehydrogenase / alcohol dehydrogenase: LPW13_13500.
  trans-3-Chloroallyl aldehyde => trans-3-Chloroacrylic acid. trans-3-Chloroallyl aldehyde + H2O <=> trans-3-Chloroacrylic acid + 2 H+ (R05237, EC 1.2.1.3). Catalysed by aldehyde dehydrogenase (NAD+): LPW13_04665.
  cis-3-Chloro-2-propene-1-ol => cis-3-Chloroallyl aldehyde. cis-3-Chloro-2-propene-1-ol + NAD+ <=> cis-3-Chloroallyl aldehyde + NADH + H+ (R05234, EC 1.1.1.1). Catalysed by alcohol dehydrogenase: LPW13_15230; S-(hydroxymethyl)glutathione dehydrogenase / alcohol dehydrogenase: LPW13_13500.
  cis-3-Chloroallyl aldehyde => cis-3-Chloroacrylic acid. cis-3-Chloroallyl aldehyde + H2O <=> cis-3-Chloroacrylic acid + 2 H+ (R05238, EC 1.2.1.3). Catalysed by aldehyde dehydrogenase (NAD+): LPW13_04665.
